Base excision repair - Pseudomonas promysalinigenes
KEGG pathway pprg03410
Organism: Pseudomonas promysalinigenes (Prokaryotes > Bacteria > other Gammaproteobacteria > Pseudomonas)
Projected from a reference pathway through KEGG orthologs, so not all of it need apply to this organism.
Only part of this genome's gene assignments is listed here.
Class: Genetic Information Processing > Replication and repair

## Genes
  xthA (HU725_009990): exodeoxyribonuclease III [K01142; EC 3.1.11.2]
  xth (HU725_012440): exodeoxyribonuclease III [K01142; EC 3.1.11.2]
  crc (HU725_022315): exodeoxyribonuclease III [K01142; EC 3.1.11.2]
  ligA (HU725_015530): DNA ligase (NAD+) [K01972; EC 6.5.1.2]
  ligB (HU725_020850): DNA ligase (NAD+) [K01972; EC 6.5.1.2]
  polA (HU725_000375): DNA polymerase I [K02335; EC 2.7.7.7]
  mutY (HU725_001385): A/G-specific adenine glycosylase [K03575; EC 3.2.2.31]
  ung (HU725_004870): uracil-DNA glycosylase [K03648; EC 3.2.2.27]
  recJ (HU725_017870): single-stranded-DNA-specific exonuclease RecJ [K07462; EC 3.1.-.-]
  mutM (HU725_021650): formamidopyrimidine-DNA glycosylase [K10563; EC 3.2.2.23, 4.2.99.18]
  nth (HU725_005210): endonuclease III [K10773; EC 3.2.2.-, 4.2.99.18]
